Organism: Glycine max
Source: MapMan bin assignment (PLAZA 5.0)

P-coumarate:CoA ligase (9):
4CL1, 4CL2, 4CL3, Glyma.01G232400, LOC100779668, LOC100780741, LOC100790396, LOC100810418, LOC100819192

MapMan bin: Coenzyme metabolism > prenylquinone biosynthesis > 4-hydroxybenzoate biosynthesis
Identifier: 7.8.1
Parent bin: Coenzyme metabolism > prenylquinone biosynthesis
Child terms with annotated genes: Coenzyme metabolism > prenylquinone biosynthesis > 4-hydroxybenzoate biosynthesis > p-coumarate:CoA ligase (4CL) (9)
